A KEGG organism pathway
Organism: Rickettsia akari (Prokaryotes > Bacteria > Alphaproteobacteria > Rickettsia)
Projected from a reference pathway through KEGG orthologs, so not all of it need apply to this organism.

[Reactions]
L-Alanine <=> D-Alanine (R00401, EC 5.1.1.1). Catalysed by alanine racemase: A1C_00730.
D-Alanine => D-Alanyl-D-alanine. ATP + 2 D-Alanine <=> ADP + Orthophosphate + D-Alanyl-D-alanine (R01150, EC 6.3.2.4). Catalysed by D-alanine-D-alanine ligase: ddl (A1C_01810).
D-Glutamate => UDP-N-acetylmuramoyl-L-alanyl-D-glutamate. ATP + UDP-N-acetylmuramoyl-L-alanine + D-Glutamate <=> ADP + Orthophosphate + UDP-N-acetylmuramoyl-L-alanyl-D-glutamate (R02783, EC 6.3.2.9). Catalysed by UDP-N-acetylmuramoylalanine--D-glutamate ligase: murD (A1C_03050).
LL-2,6-Diaminoheptanedioate <=> meso-2,6-Diaminoheptanedioate (R02735, EC 5.1.1.7). Catalysed by diaminopimelate epimerase: dapF (A1C_03130).

Name of this pathway: D-Amino acid metabolism - Rickettsia akari
KEGG pathway rak00470
Class: Metabolism > Metabolism of other amino acids
